Organism: Oryza punctata
Source: OpunctataCyc enzyme list, placed on PMN pathways by enzyme name (computationally predicted pathway/genome database)

Steps:
1. pyruvate + L-glutamate <=> L-alanine + 2-oxoglutarate (EC 2.6.1.2)
   no enzyme is linked to this step in the database
   follows step 3
2. L-alanine => L-alanine [out]
   no enzyme is linked to this step in the database
3. 2-oxoglutarate + L-alanine <=> L-glutamate + pyruvate (EC 2.6.1.2)
   no enzyme is linked to this step in the database
   follows step 1
4. pyruvate + phosphate + ATP <=> H+ + phosphoenolpyruvate + AMP + diphosphate (EC 2.7.9.1)
   enzyme: pyruvate phosphate dikinase, encoded by OPUNC03G21030, OPUNC05G14140
5. phosphoenolpyruvate => phosphoenolpyruvate [out]
   no enzyme is linked to this step in the database
6. phosphoenolpyruvate + hydrogen carbonate => phosphate + oxaloacetate (EC 4.1.1.31)
   enzyme: phosphoenolpyruvate carboxylase, encoded by OPUNC08G11330, OPUNC01G30550, OPUNC09G04630, OPUNC02G09260, OPUNC01G00640
   follows step 4
7. oxaloacetate + L-glutamate <=> L-aspartate + 2-oxoglutarate (EC 2.6.1.1)
   enzyme: aspartate transaminase, encoded by OPUNC01G30760, OPUNC01G30770, OPUNC01G37540, OPUNC02G09000, OPUNC02G33180, OPUNC06G16160
   follows step 9
8. L-aspartate => L-aspartate [out]
   no enzyme is linked to this step in the database
9. L-aspartate + 2-oxoglutarate <=> L-glutamate + oxaloacetate (EC 2.6.1.1)
   no enzyme is linked to this step in the database
   follows step 7
10. H+ + NADPH + oxaloacetate <=> (S)-malate + NADP+ (EC 1.1.1.82)
   enzyme: malate dehydrogenase (NADP), encoded by OPUNC01G29170, OPUNC08G21690, OPUNC05G05290, OPUNC01G05590, OPUNC01G15440
   follows step 6
11. (S)-malate => (S)-malate [out]
   no enzyme is linked to this step in the database
12. (S)-malate + NADP+ => pyruvate + CO2 + NADPH (EC 1.1.1.40)
   enzyme: malate dehydrogenase, encoded by OPUNC01G29170, OPUNC08G13820, OPUNC08G21690, OPUNC01G34770, OPUNC10G11700, OPUNC03G32800, OPUNC12G17960, OPUNC04G18600, OPUNC05G05290, OPUNC05G24220, OPUNC01G05590, OPUNC01G15440, OPUNC07G13920, OPUNC07G21780, OPUNC01G24700
   follows step 10
13. oxaloacetate + ATP <=> CO2 + phosphoenolpyruvate + ADP (EC 4.1.1.49)
   enzyme: phosphoenolpyruvate carboxykinase (ATP), encoded by OPUNC10G04650, OPUNC02G33760, OPUNC03G10660, OPUNC04G21100
   follows step 9, 6
14. CO2 + H2O <=> hydrogen carbonate + H+ (EC 4.2.1.1)
   enzyme: carbonic anhydrase, encoded by OPUNC08G15540, OPUNC08G15550, OPUNC09G11000, OPUNC09G11530, OPUNC11G03080, OPUNC11G03090, OPUNC12G03050, OPUNC04G09890, OPUNC06G18920, OPUNC01G24110, OPUNC01G24120
   follows step 12

Genes (43): OPUNC03G21030, OPUNC05G14140, OPUNC08G11330, OPUNC01G30550, OPUNC09G04630, OPUNC02G09260, OPUNC01G00640, OPUNC01G30760, OPUNC01G30770, OPUNC01G37540, OPUNC02G09000, OPUNC02G33180, OPUNC06G16160, OPUNC01G29170, OPUNC08G21690, OPUNC05G05290, OPUNC01G05590, OPUNC01G15440, OPUNC08G13820, OPUNC01G34770, OPUNC10G11700, OPUNC03G32800, OPUNC12G17960, OPUNC04G18600, OPUNC05G24220, OPUNC07G13920, OPUNC07G21780, OPUNC01G24700, OPUNC10G04650, OPUNC02G33760, OPUNC03G10660, OPUNC04G21100, OPUNC08G15540, OPUNC08G15550, OPUNC09G11000, OPUNC09G11530, OPUNC11G03080, OPUNC11G03090, OPUNC12G03050, OPUNC04G09890, OPUNC06G18920, OPUNC01G24110, OPUNC01G24120

This is the pathway C4 photosynthetic carbon assimilation cycle, PEPCK type

Identifier: PWY-7117
Synonyms: C4 photosynthesis, PEPCK type
Pathway class: Photosynthesis
Expected taxonomic range: Magnoliopsida; Poaceae
Expected taxonomic range: Poaceae
References: PMID 17337522, 8215437, 20188622

Summary (from the reference record of this pathway):
RUBISCO (ribulose bisphosphate carboxylase/oxygenase) has both carboxylase (photosynthetic CO2 fixation) and oxygenase (photorespiration) activities. The carboxylase activity requires high CO2/O2 ratio to fix CO2, whereas the oxygenase activity acts at a decreased CO2/O2 ratio. At the time when RUBISCO first evolved, atmospheric CO2 concentration was very high and favored its carboxylase activity. However, later in evolution, atmospheric O2 began to rise and RUBISCO's oxygenase activity increased while carboxylase activity decreased. At current CO2 levels, photorespiration can reduce photosynthesis by more than 40%. C4 plants have evolved to respond to lowered CO2 level. The C4 photosynthetic carbon assimilation cycle depends on a specific Kranz anatomy to transport CO2 from the mesophyll cells to bundle sheath cells via C4 acids. Once inside the bundle sheath cells, CO2 is released from the C4 acids and thus generates a much higher concentration of CO2 to achieve a suppression of photorespiration and maximization of photosynthesis. There are at least three variations of the C4 photosynthetic carbon assimilation cycle in plants, namely the NADP-ME, NAD-ME, or PEPCK type. The major difference between the NADP- and NAD-ME types is the cosubstrate (NADP v.s. NAD) used by the malic enzyme that releases CO2 from malate. The PEPCK type employs a phosphoenolpyruvate carboxykinase to release CO2 from the C4 acid oxaloacetate (OAA). Depicted here is the PEPCK (phosphoenolpyruvate carboxykinase) variant. Note that the pathway spans two cell types, mesophyll and bundle sheath. The initial CO2 fixation occurs in the mesophyll cells in the form of OAA which is subsequently converted to aspartate. Aspartate enters the bundle sheath cells and is converted to back to OAA. Inside the bundle sheathe cells CO2 is released from OAA by PEPCK. Pyruvate reenters the mesophyll cells and replenishes phosphoenolpyruvate. While not all OAAs initially formed in the mesophyll cells following carbon fixation are converted to aspartate. Some are converted to malate. Malate enters the bundle sheath cells and releases CO2 by a malic enzyme, similar to the NAD-ME C4 pathway. The major reason for a NAD-ME portion of C4 pathway in the PEPCK type is to provide NADH in the bundle sheath cells [PMID 20188622]. NADH can be used for the production of ATP that is required to drive the PEPCK reaction.
